S-adenosylmethioninamine biosynthesis in Noviherbaspirillum denitrificans

Class: Amine and polyamine biosynthesis. Proteins placed by automatic annotation (unreviewed entries).

Sub-pathway: S-adenosylmethioninamine from S-adenosyl-L-methionine
Step 1 of 1: adenosylmethionine decarboxylase (EC 4.1.1.50). Genes: speH (AYR66_27420, A0A254TKE0)
  S-adenosyl-L-methionine + H(+) = S-adenosyl 3-(methylsulfanyl)propylamine + CO2 [RHEA:15981]
